Lipoprotein biosynthesis (signal peptide cleavage) in Pseudomonas duriflava

Class: Protein modification. Proteins placed by automatic annotation (unreviewed entries).

Other members. Genes: lspA (IQ22_02187, A0A562QC69)
